Exopolysaccharide biosynthesis - Pseudomonas beijingensis
KEGG pathway pbej00543
Organism: Pseudomonas beijingensis (Prokaryotes > Bacteria > other Gammaproteobacteria > Pseudomonas)
Derived from the reference map by orthology, which does not show that the pathway is active here.
Only part of this genome's gene assignments is listed here.
Class: Metabolism > Glycan biosynthesis and metabolism

Genes
* cysE (PSH84_09590): serine O-acetyltransferase [K00640; EC 2.3.1.30]
* pgaC (PSH84_05375): poly-beta-1,6-N-acetyl-D-glucosamine synthase [K11936; EC 2.4.1.-]
* pgaD (PSH84_05380): biofilm PGA synthesis protein PgaD [K11937]
* alg8 (PSH84_01845): mannuronan synthase [K19290; EC 2.4.1.33]
* PSH84_01800: alginate O-acetyltransferase AlgF [K19296]
